L-threonine biosynthesis in Flavobacterium crocinum

Class: Amino-acid biosynthesis. Proteins placed by automatic annotation (unreviewed entries).

Sub-pathway: L-threonine from L-aspartate
Step 1 of 5: aspartate kinase (EC 2.7.2.4). Genes: HYN56_02740 (A0A2S1YGK5)
  L-aspartate + ATP = 4-phospho-L-aspartate + ADP [RHEA:23776]
Step 1 of 5: aspartate kinase (EC 2.7.2.4); homoserine dehydrogenase (EC 1.1.1.3). Genes: HYN56_07745 (A0A2S1YJ77), HYN56_14100 (A0A2S1YML7)
  L-aspartate + ATP = 4-phospho-L-aspartate + ADP [RHEA:23776]
  L-homoserine + NAD(+) = L-aspartate 4-semialdehyde + NADH + H(+) [RHEA:15757]
  L-homoserine + NADP(+) = L-aspartate 4-semialdehyde + NADPH + H(+) [RHEA:15761]
Step 2 of 5: aspartate-semialdehyde dehydrogenase (EC 1.2.1.11). Genes: asd (HYN56_06735, A0A2S1YIQ8)
  L-aspartate 4-semialdehyde + phosphate + NADP(+) = 4-phospho-L-aspartate + NADPH + H(+) [RHEA:24284]
Step 3 of 5: homoserine dehydrogenase (EC 1.1.1.3). Genes: HYN56_07725 (A0A2S1YUH6)
  L-homoserine + NADP(+) = L-aspartate 4-semialdehyde + NADPH + H(+) [RHEA:15761]
Step 4 of 5: homoserine kinase (EC 2.7.1.39). Genes: thrB (HYN56_14095, A0A2S1YTV7)
  L-homoserine + ATP = O-phospho-L-homoserine + ADP + H(+) [RHEA:13985]
Step 5 of 5: threonine synthase (EC 4.2.3.1). Genes: HYN56_14090 (A0A2S1YMK0)
  O-phospho-L-homoserine + H2O = L-threonine + phosphate [RHEA:10840]
